MapMan bin: Secondary metabolism > phenolics > flavonoid biosynthesis > flavanones > chalcone isomerase
Species: Zostera marina
Database: MapMan bin assignment (PLAZA 5.0)
Identifier: 9.2.2.3.1
Parent bin: Secondary metabolism > phenolics > flavonoid biosynthesis > flavanones

Genes assigned to this bin (1):
- Zosma06g21110
